D-Glutamine and D-glutamate metabolism in Lelliottia amnigena
Subsystem of Lelliottia_amnigena_S28_bc28_testmultiplegenomes (TheMEMOLab/SalmonMicrobialGenomeAtlas_SMGA), a genome-scale metabolic model of Lelliottia amnigena. It holds 3 reactions and 3 genes.
The model file names no subsystems; reactions are grouped by the subsystem or pathway that their identifiers have in BiGG, VMH, KEGG or MetaCyc, so a group may be only a fragment of its pathway.

1. glutamate racemase, EC 5.1.1.3
   L-Glutamate <-> D-Glutamate  (cytosol)
   Genes: Lelliottia_amnigena_S28_bc28__testmultiplegenomes.RAST.CDS.2456

2. UDP N acetylmuramoyl L alanine D glutamate ligaseADP forming, EC 6.3.2.9
   ATP + D-Glutamate + UDP-N-acetylmuramoyl-L-alanine -> H+ + ADP + Phosphate + UDP-N-acetylmuramoyl-L-alanyl-D-glutamate  (cytosol)
   Genes: Lelliottia_amnigena_S28_bc28__testmultiplegenomes.RAST.CDS.1580

3. UDP N acetylmuramate L alanine ligase ADP forming, EC 6.3.2.8
   ATP + L-Alanine + UDP-N-acetylmuramate -> H+ + ADP + Phosphate + UDP-N-acetylmuramoyl-L-alanine  (cytosol)
   Genes: Lelliottia_amnigena_S28_bc28__testmultiplegenomes.RAST.CDS.1576